A KEGG organism pathway
Organism: Pectobacterium colocasium (Prokaryotes > Bacteria > Enterobacteria > Pectobacterium)
Derived from the reference map by orthology, which does not show that the pathway is active here.
Only part of this genome's gene assignments is listed here.

[Reactions]
* (Z)-But-2-ene-1,2,3-tricarboxylate <=> (2S,3R)-3-Hydroxybutane-1,2,3-tricarboxylate. (2S,3R)-3-Hydroxybutane-1,2,3-tricarboxylate <=> (Z)-But-2-ene-1,2,3-tricarboxylate + H2O (R04425, EC 4.2.1.99). Catalysed by aconitate hydratase A / 2-methylisocitrate dehydratase: PJ912_01840.
* (2S,3R)-3-Hydroxybutane-1,2,3-tricarboxylate <=> Succinate. (2S,3R)-3-Hydroxybutane-1,2,3-tricarboxylate <=> Pyruvate + Succinate (R00409, EC 4.1.3.30). Catalysed by isocitrate/methylisocitrate lyase: aceA (PJ912_09845).
* Enzyme N6-(dihydrolipoyl)lysine => Enzyme N6-(lipoyl)lysine. Enzyme N6-(dihydrolipoyl)lysine + NAD+ <=> Enzyme N6-(lipoyl)lysine + NADH + H+ (R07618, EC 1.8.1.4). Catalysed by dihydrolipoyl dehydrogenase: lpdA (PJ912_08300).
* Acetyl-CoA => Malonyl-CoA. ATP + Acetyl-CoA + HCO3- <=> ADP + Orthophosphate + Malonyl-CoA (R00742, EC 6.4.1.2). Catalysed by acetyl-CoA carboxylase carboxyl transferase subunit beta: accD (PJ912_04140); acetyl-CoA carboxylase biotin carboxyl carrier protein: accB (PJ912_14505).
* Glycerone phosphate => Methylglyoxal. Glycerone phosphate <=> Methylglyoxal + Orthophosphate (R01016, EC 4.2.3.3). Catalysed by methylglyoxal synthase: PJ912_02795.

This pathway is Propanoate metabolism - Pectobacterium colocasium.
KEGG pathway pcoa00640
Class: Metabolism > Carbohydrate metabolism
